RNA biosynthesis > DNA-dependent RNA polymerase complexes > RNA polymerase II complex > subunit NRPB3
Glycine max, MapMan bin assignment (MapMan store resource 533)

Identifier: 15.1.2.3
Parent bin: RNA biosynthesis > DNA-dependent RNA polymerase complexes > RNA polymerase II complex

Genes assigned to this bin (2):
- LOC100779047 (DNA-directed RNA polymerases II, IV and V subunit 3)
- LOC100792565 (DNA-directed RNA polymerases II, IV and V subunit 3)
